Organism: Strongylocentrotus purpuratus. Proteins placed by automatic annotation (unreviewed entries).

Sub-pathway: 5-amino-1-(5-phospho-D-ribosyl)imidazole from N(2)-formyl-N(1)-(5-phospho-D-ribosyl)glycinamide
Step 1 of 2: phosphoribosylformylglycinamidine synthase (EC 6.3.5.3). Genes: LOC576564 (A0A7M7NGV2)
  N(2)-formyl-N(1)-(5-phospho-beta-D-ribosyl)glycinamide + L-glutamine + ATP + H2O = 2-formamido-N(1)-(5-O-phospho-beta-D-ribosyl)acetamidine + L-glutamate + ADP + phosphate + H(+) [RHEA:17129]
Step 2 of 2: phosphoribosylformylglycinamidine cyclo-ligase (EC 6.3.3.1); phosphoribosylamine--glycine ligase (EC 6.3.4.13); phosphoribosylglycinamide formyltransferase 1 (EC 2.1.2.2). Genes: LOC580766 (A0A7M7PHQ0)
  2-formamido-N(1)-(5-O-phospho-beta-D-ribosyl)acetamidine + ATP = 5-amino-1-(5-phospho-beta-D-ribosyl)imidazole + ADP + phosphate + H(+) [RHEA:23032]
  5-phospho-beta-D-ribosylamine + glycine + ATP = N(1)-(5-phospho-beta-D-ribosyl)glycinamide + ADP + phosphate + H(+) [RHEA:17453]
  N(1)-(5-phospho-beta-D-ribosyl)glycinamide + (6R)-10-formyltetrahydrofolate = N(2)-formyl-N(1)-(5-phospho-beta-D-ribosyl)glycinamide + (6S)-5,6,7,8-tetrahydrofolate + H(+) [RHEA:15053]

Sub-pathway: 5-amino-1-(5-phospho-D-ribosyl)imidazole-4-carboxamide from 5-amino-1-(5-phospho-D-ribosyl)imidazole-4-carboxylate
Step 2 of 2: adenylosuccinate lyase (EC 4.3.2.2). Genes: LOC593658 (A0A7M7NRS5), LOC115917983 (A0A7M7PR45)
  (2S)-2-[5-amino-1-(5-phospho-beta-D-ribosyl)imidazole-4-carboxamido]succinate = 5-amino-1-(5-phospho-beta-D-ribosyl)imidazole-4-carboxamide + fumarate [RHEA:23920]
  N(6)-(1,2-dicarboxyethyl)-AMP = fumarate + AMP [RHEA:16853]

Sub-pathway: IMP from 5-formamido-1-(5-phospho-D-ribosyl)imidazole-4-carboxamide
Step 1 of 1: IMP cyclohydrolase (EC 3.5.4.10); phosphoribosylaminoimidazolecarboxamide formyltransferase (EC 2.1.2.3). Genes: LOC588680 (A0A7M7N0V5)
  IMP + H2O = 5-formamido-1-(5-phospho-D-ribosyl)imidazole-4-carboxamide [RHEA:18445]
  (6R)-10-formyltetrahydrofolate + 5-amino-1-(5-phospho-beta-D-ribosyl)imidazole-4-carboxamide = 5-formamido-1-(5-phospho-D-ribosyl)imidazole-4-carboxamide + (6S)-5,6,7,8-tetrahydrofolate [RHEA:22192]
  10-formyldihydrofolate + 5-amino-1-(5-phospho-beta-D-ribosyl)imidazole-4-carboxamide = 5-formamido-1-(5-phospho-D-ribosyl)imidazole-4-carboxamide + 7,8-dihydrofolate [RHEA:59144]

Sub-pathway: N(1)-(5-phospho-D-ribosyl)glycinamide from 5-phospho-alpha-D-ribose 1-diphosphate
Step 1 of 2: amidophosphoribosyltransferase (EC 2.4.2.14). Genes: LOC115922210 (A0A7M7R9Y1)
  5-phospho-beta-D-ribosylamine + L-glutamate + diphosphate = 5-phospho-alpha-D-ribose 1-diphosphate + L-glutamine + H2O [RHEA:14905]

Not placed at a step:
Other members. Genes: LOC575874 (A0A7M7LTE7)

Pathway: IMP biosynthesis via de novo pathway (purine metabolism) in Strongylocentrotus purpuratus.
